MapMan bin: External stimuli response > pathogen > pattern-triggered immunity (PTI) network
Species: Musa acuminata
Database: MapMan bin assignment (PLAZA 5.0)
Identifier: 26.9.1
Parent bin: External stimuli response > pathogen
Child terms with annotated genes: External stimuli response > pathogen > pattern-triggered immunity (PTI) network > bacterial elicitor response (23); External stimuli response > pathogen > pattern-triggered immunity (PTI) network > fungal elicitor response (18); External stimuli response > pathogen > pattern-triggered immunity (PTI) network > nematode elicitor response (4)

External stimuli response > pathogen > pattern-triggered immunity (PTI) network > bacterial elicitor response (23):
Ma08_g13990 Ma04_g36800 Ma02_g16640 Ma11_g22680 Ma04_g36110 Ma05_g11370 Ma08_g01990 Ma11_g20770 Ma06_g16770 Ma07_g18210 Ma07_g11400 Ma07_g16830 Ma05_g18780 Ma10_g18920 Ma10_g05570 Ma02_g18100 Ma10_g25780 Ma08_g34650 Ma08_g21630 Ma10_g22630 Ma06_g21240 Ma09_g20260 Ma02_g06140

External stimuli response > pathogen > pattern-triggered immunity (PTI) network > fungal elicitor response (18):
Ma06_g22230, Ma08_g00190, Ma06_g17040, Ma10_g05460, Ma05_g27280, Ma09_g16410, Ma08_g22670, Ma05_g24000, Ma10_g01090, Ma10_g01260, Ma02_g08790, Ma03_g08810, Ma03_g00470, Ma04_g22540, Ma10_g13490, Ma09_g29810, Ma11_g18400, Ma08_g23870

External stimuli response > pathogen > pattern-triggered immunity (PTI) network > nematode elicitor response (4):
Ma03_g19590 Ma10_g11870 Ma06_g25250 Ma06_g18200
